MapMan bin: Phytohormone action > strigolactone > perception and signal transduction > signal transducer (KUF1)
Species: Elaeis guineensis
Database: MapMan bin assignment (PLAZA 5.0)
Identifier: 11.9.2.4
Parent bin: Phytohormone action > strigolactone > perception and signal transduction

Genes assigned to this bin (1):
- p5.00_sc00081_p0025
